Lipopolysaccharide biosynthesis in unclassified Mediterranea (metagenomic species pangenome msp_1278)
Subsystem of Gut microbiome atlas model msp_1278, a genome-scale metabolic model of unclassified Mediterranea (metagenomic species pangenome msp_1278). It holds 10 reactions.
The model file names no subsystems; reactions are grouped by the subsystem or pathway that their identifiers have in BiGG, VMH, KEGG or MetaCyc, so a group may be only a fragment of its pathway.

1. 3-Deoxy-D-manno-octulosonate-8-phosphate 8-phosphohydrolase, EC 3.1.3.45
   H2O + 3-Deoxy-D-manno-octulosonate8-phosphate => Phosphate + H+ + KDO  (cytosol)

2. CTP:3-deoxy-D-manno-octulosonate cytidylyltransferase, EC 2.7.7.38
   CTP + KDO => PPi + CMP-KDO  (cytosol)

3. 3-deoxy-D-manno-octulosonic acid transferase, EC 2.-.-.-
   CMP-KDO + Lipid IV(A) <=> CMP + KDO-lipid IV(A)  (cytosol)

4. 3-deoxy-D-manno-octulosonic acid transferase, EC 2.-.-.-
   CMP-KDO + KDO-lipid IV(A) <=> CMP + kdo2-lipid iva  (cytosol)

5. Endotoxin Synthesis (lauroyl transferase), EC 2.3.1.-
   kdo2-lipid iva + Dodecanoyl-ACP => Lauroyl-KDO2-lipid IV(A) + ACP  (cytosol)

6. sedoheptulose 7-phosphate isomerase, EC 5.-.-.-
   Sedoheptulose7-phosphate <=> D-Glycero-D-manno-heptose7-phosphate  (cytosol)

7. D-glycero-D-manno-heptose 1,7-bisphosphate phosphatase, EC 3.1.-.-
   H2O + D-Glycero-D-manno-heptose1-7-bisphosphate => Phosphate + H+ + D-Glycero-D-manno-heptose1-phosphate  (cytosol)

8. (R)-3-Hydroxytetradecanoly-[acyl-carrier-protein]:UDP-N-acetyl-, EC 2.3.1.129
   UDP-N-acetylglucosamine + HMA => UDP-3-O-(beta-hydroxymyristoyl)-N-acetylglucosamine + ACP  (cytosol)

9. UDP-3-O-acetylglucosamine deacetylase, EC 3.5.1.-
   H2O + UDP-3-O-(beta-hydroxymyristoyl)-N-acetylglucosamine => Acetate + UDP-3-O-(beta-hydroxymyristoyl)-D-glucosamine  (cytosol)

10. UDP-3-O-(3-hydroxymyristoyl)glucosamine acyltransferase, EC 2.3.1.-
   UDP-3-O-(beta-hydroxymyristoyl)-D-glucosamine + HMA => H+ + UDP-2,3-bis(3-hydroxytetradecanoyl)glucosamine + ACP  (cytosol)